Mismatch repair - Polaribacter reichenbachii
KEGG pathway prn03430
Organism: Polaribacter reichenbachii (Prokaryotes > Bacteria > Bacteroidota > Polaribacter)
The steps and any description are KEGG's general ones. This genome's genes are matched to them by orthology.
Only part of this genome's gene assignments is listed here.
Class: Genetic Information Processing > Replication and repair

Genes
BW723_16685: DNA ligase (NAD(+)) LigA [K01972; EC 6.5.1.2]
BW723_08350: DNA polymerase III subunit alpha [K02337; EC 2.7.7.7]
BW723_16575: DNA polymerase III subunit alpha [K02337; EC 2.7.7.7]
BW723_17060: DNA polymerase III subunit beta [K02338; EC 2.7.7.7]
BW723_15060: DNA polymerase III subunit delta [K02340; EC 2.7.7.7]
BW723_04530: DNA polymerase III subunit delta' [K02341; EC 2.7.7.7]
BW723_08270: DNA polymerase III subunit epsilon [K02342; EC 2.7.7.7]
BW723_09930: DNA polymerase III subunit epsilon [K02342; EC 2.7.7.7]
BW723_13185: DNA polymerase III subunit epsilon [K02342; EC 2.7.7.7]
BW723_15905: transposase [K02342; EC 2.7.7.7]
BW723_16910: 3'-5' exonuclease [K02342; EC 2.7.7.7]
BW723_12345: DNA polymerase III subunit gamma/tau [K02343; EC 2.7.7.7]
BW723_13375: ATP-dependent DNA helicase [K03657; EC 5.6.2.4]
